L-proline biosynthesis in Exophiala mesophila

Class: Amino-acid biosynthesis. Proteins placed by automatic annotation (unreviewed entries).

Sub-pathway: L-glutamate 5-semialdehyde from L-glutamate
Step 2 of 2: glutamate-5-semialdehyde dehydrogenase (EC 1.2.1.41). Genes: PV10_00057 (A0A0D1X314)
  L-glutamate 5-semialdehyde + phosphate + NADP(+) = L-glutamyl 5-phosphate + NADPH + H(+) [RHEA:19541]

Sub-pathway: L-glutamate 5-semialdehyde from L-ornithine
Step 1 of 1: ornithine aminotransferase (EC 2.6.1.13). Genes: PV10_05924 (A0A0D1WQK6)
  a 2-oxocarboxylate + L-ornithine = L-glutamate 5-semialdehyde + an L-alpha-amino acid [RHEA:13877]

Sub-pathway: L-proline from L-glutamate 5-semialdehyde
Step 1 of 1: pyrroline-5-carboxylate reductase (EC 1.5.1.2). Genes: PV10_07545 (A0A0D1XQ30)
  L-proline + NADP(+) = (S)-1-pyrroline-5-carboxylate + NADPH + 2 H(+) [RHEA:14109]

Not placed at a step:
Other members. Genes: PV10_02977 (A0A0D1ZKY0)
